Pathway: Vancomycin resistance - Photobacterium profundum
KEGG pathway ppr01502
Organism: Photobacterium profundum (Prokaryotes > Bacteria > other Gammaproteobacteria > Photobacterium)
Genes are placed on KEGG's reference pathway by orthology. The organism may not use every step.
Class: Human Diseases > Drug resistance: antimicrobial

## Genes
- PBPRA1964: hypothetical D-alanine-D-alanine ligase
- PBPRB0927: putative D-alanine-D-alanine ligase [K01921; EC 6.3.2.4]
- ALR (PBPRA3330): putative alanine racemase, biosynthetic [K01775; EC 5.1.1.1]
- ALR (PBPRB1952): putative alanine racemase [K01775; EC 5.1.1.1]
- STY0144 (PBPRA3219): hypothetical UDP-N-acetylmuramoylalanyl-D-glutamyl-2,6-diaminopimelate--D-alanyl-D-alanyl ligase [K01929; EC 6.3.2.10]
- MRAY (PBPRA3218): putative phospho-N-acetylmuramoyl-pentapeptide-transferase [K01000; EC 2.7.8.13]
- PBPRA3215: putative UDP-N-acetylglucosamine-N-acetylmuramyl-(pentape ptide) pyrophosphoryl-undecaprenol N-acetylglucosamine transferase [K02563; EC 2.4.1.227]
